Organism: Marchantia polymorpha
Source: MapMan bin assignment (MapMan store resource 538)

Genes assigned to this bin (1):
- mapoly0007s0115

MapMan bin: Protein homeostasis > proteolysis > metallopeptidase activities > M16-class metallopeptidase activities > peptidase (PQQL-like)
Identifier: 19.4.5.4.1
Parent bin: Protein homeostasis > proteolysis > metallopeptidase activities > M16-class metallopeptidase activities
